AGORA2 Bartonella quintana RM 11: N-glycan degradation
Organism: Bartonella quintana RM 11
3 reactions and 3 genes.

1. CMP-N-acetylneuraminate:alpha-N-acetylneuraminyl-2,3-beta-D-galactoside alpha-2,8-N-acetylneuraminyltransferase
   CMP-N-acetyl-beta-neuraminate(2-) + alpha-N-acetylneuraminosyl-(2->3)-beta-D-galactosyl-(1->4)-beta-D-glucosylceramide(1-) ⇌ CMP + GD3 + H+  (cytosol)
   Genes: RM11_RS06060

2. CMP-N-acetylneuraminate:alpha-N-acetylneuraminyl-2,3-beta-D-galactoside alpha-2,8-N-acetylneuraminyltransferase
   alpha-N-Acetylneuraminyl-2,3-beta-D-galactosyl-R + CMP-N-acetyl-beta-neuraminate(2-) ⇌ alpha-N-Acetylneuraminyl-2,8-alpha-N-acetylneuraminyl-2,3-beta-D- galactosyl-R + CMP + H+  (cytosol)
   Genes: RM11_RS06060

3. UDP-alpha-D-galactose:D-galactosyl-(1->4)-beta-D-glucosyl-R 3-beta-galactosyltransferase
   D-Galactosyl-1,4-beta-D-glucosyl-R + UDP-D-galactose(2-) ⇌ D-Galactosyl-1,3-beta-D-galactosyl-1,4-beta-D-glucosyl-R + H+ + UDP  (cytosol)
   Genes: WP_014924128.1 or RM11_RS03460